# Amino sugar and nucleotide sugar metabolism - Mycolicibacterium fortuitum
KEGG pathway mft00520
Organism: Mycolicibacterium fortuitum (Prokaryotes > Bacteria > Actinomycetota > Mycolicibacterium)
Genes are placed on KEGG's reference pathway by orthology. The organism may not use every step.
Class: Metabolism > Glycan biosynthesis and metabolism

UDP-MurNAc biosynthesis, Fru-6P => UDP-MurNAc (module M00995, complete in this genome)
(1) D-Fructose 6-phosphate => D-Glucosamine 6-phosphate. L-Glutamine + D-Fructose 6-phosphate <=> L-Glutamate + D-Glucosamine 6-phosphate (R00768, EC 2.6.1.16). Catalysed by glutamine---fructose-6-phosphate transaminase (isomerizing): XA26_15860.
(2) D-Glucosamine 6-phosphate <=> alpha-D-Glucosamine 1-phosphate. alpha-D-Glucosamine 1-phosphate <=> D-Glucosamine 6-phosphate (R02060, EC 5.4.2.10). Catalysed by phosphoglucosamine mutase: XA26_15550.
(3) alpha-D-Glucosamine 1-phosphate => N-Acetyl-alpha-D-glucosamine 1-phosphate. Acetyl-CoA + alpha-D-Glucosamine 1-phosphate <=> CoA + N-Acetyl-alpha-D-glucosamine 1-phosphate (R05332, EC 2.3.1.157). Catalysed by bifunctional UDP-N-acetylglucosamine pyrophosphorylase / glucosamine-1-phosphate N-acetyltransferase: XA26_48440.
(4) N-Acetyl-alpha-D-glucosamine 1-phosphate => UDP-N-acetyl-alpha-D-glucosamine. UTP + N-Acetyl-alpha-D-glucosamine 1-phosphate <=> Diphosphate + UDP-N-acetyl-alpha-D-glucosamine (R00416, EC 2.7.7.23). Catalysed by bifunctional UDP-N-acetylglucosamine pyrophosphorylase / glucosamine-1-phosphate N-acetyltransferase: XA26_48440.
(5) UDP-N-acetyl-alpha-D-glucosamine => UDP-N-acetyl-3-(1-carboxyvinyl)-D-glucosamine. Phosphoenolpyruvate + UDP-N-acetyl-alpha-D-glucosamine <=> UDP-N-acetyl-3-(1-carboxyvinyl)-D-glucosamine + Orthophosphate (R00660, EC 2.5.1.7). Catalysed by UDP-N-acetylglucosamine 1-carboxyvinyltransferase: XA26_43410.
(6) UDP-N-acetyl-3-(1-carboxyvinyl)-D-glucosamine => UDP-N-acetylmuramate. UDP-N-acetylmuramate + NAD+ <=> UDP-N-acetyl-3-(1-carboxyvinyl)-D-glucosamine + NADH + H+ (R03191, EC 1.3.1.98). Catalysed by UDP-N-acetylmuramate dehydrogenase: XA26_52240. Alternatively: UDP-N-acetylmuramate + NADP+ <=> UDP-N-acetyl-3-(1-carboxyvinyl)-D-glucosamine + NADPH + H+ (R03192, EC 1.3.1.98). Catalysed by UDP-N-acetylmuramate dehydrogenase: XA26_52240.

UDP-Glc biosynthesis, Glc => UDP-Glc (module M00549, complete in this genome)
(1) alpha-D-Glucose => alpha-D-Glucose 6-phosphate. ATP + alpha-D-Glucose <=> ADP + alpha-D-Glucose 6-phosphate (R01786, EC 2.7.1.2). Catalysed by glucokinase: XA26_13870. Alternatively: Polyphosphate + alpha-D-Glucose <=> Polyphosphate + alpha-D-Glucose 6-phosphate (R02189, EC 2.7.1.63). Catalysed by polyphosphate glucokinase: XA26_26710.
(2) alpha-D-Glucose 6-phosphate <=> D-Glucose 1-phosphate. D-Glucose 1-phosphate <=> alpha-D-Glucose 6-phosphate (R00959, EC 5.4.2.2). Catalysed by phosphoglucomutase: XA26_21280.
(3) D-Glucose 1-phosphate <=> UDP-glucose. UTP + D-Glucose 1-phosphate <=> Diphosphate + UDP-glucose (R00289, EC 2.7.7.9). Catalysed by UTP--glucose-1-phosphate uridylyltransferase: XA26_49030, XA26_56140.

GDP-Man biosynthesis, Fru-6P => GDP-Man (module M01000, complete in this genome)
(1) D-Fructose 6-phosphate <=> D-Mannose 6-phosphate. D-Mannose 6-phosphate <=> D-Fructose 6-phosphate (R00772, EC 5.3.1.8). Catalysed by mannose-6-phosphate isomerase: XA26_18730.
(2) D-Mannose 6-phosphate <=> D-Mannose 1-phosphate (R01818, EC 5.4.2.8). Catalysed by phosphomannomutase: XA26_17760, XA26_18710.
(3) D-Mannose 1-phosphate <=> GDP-mannose. GTP + D-Mannose 1-phosphate <=> Diphosphate + GDP-mannose (R00885, EC 2.7.7.13). Catalysed by mannose-1-phosphate guanylyltransferase: XA26_18630.

UDP-Galf biosynthesis, UDP-Glc => UDP-Galf (module M01004, complete in this genome)
(1) UDP-glucose <=> UDP-alpha-D-galactose (R00291, EC 5.1.3.2). Catalysed by UDP-glucose 4-epimerase: XA26_52080, XA26_54790.
(2) UDP-alpha-D-galactose <=> UDP-alpha-D-galactofuranose (R00505, EC 5.4.99.9). Catalysed by UDP-galactopyranose mutase: XA26_57950.

Further reactions
* UDP-glucose => UDP-glucuronate. UDP-glucose + H2O + 2 NAD+ <=> UDP-glucuronate + 2 NADH + 2 H+ (R00286, EC 1.1.1.22). Catalysed by UDPglucose 6-dehydrogenase: XA26_06240.
* alpha-D-Galactose => alpha-D-Galactose 1-phosphate. ATP + alpha-D-Galactose <=> ADP + alpha-D-Galactose 1-phosphate (R01092, EC 2.7.1.6). Catalysed by galactokinase: XA26_50540.
* D-Glucosamine 6-phosphate => D-Fructose 6-phosphate. D-Glucosamine 6-phosphate + H2O <=> D-Fructose 6-phosphate + Ammonia (R00765, EC 3.5.99.6). Catalysed by glucosamine-6-phosphate deaminase: XA26_21160.
* N-Acetyl-D-glucosamine 6-phosphate => D-Glucosamine 6-phosphate. N-Acetyl-D-glucosamine 6-phosphate + H2O <=> D-Glucosamine 6-phosphate + Acetate (R02059, EC 3.5.1.25). Catalysed by N-acetylglucosamine-6-phosphate deacetylase: XA26_21170.
* N-Acetyl-D-glucosamine => N-Acetyl-D-glucosamine 6-phosphate. Protein N(pi)-phospho-L-histidine + N-Acetyl-D-glucosamine <=> Protein histidine + N-Acetyl-D-glucosamine 6-phosphate (R05199, EC 2.7.1.193). Catalysed by sugar PTS system EIIA component: XA26_21150; N-acetylglucosamine PTS system EIICBA or EIICB component: XA26_21140.
* D-Glucosaminide => D-Glucosamine. D-Glucosamine + D-Glucosaminide <=> D-Glucosaminide + H2O (R01966, EC 3.2.1.165). Catalysed by exo-1,4-beta-D-glucosaminidase: XA26_32930.
* Chitobiose => N-Acetyl-D-glucosamine. Chitobiose + H2O <=> 2 N-Acetyl-D-glucosamine (R00022, EC 3.2.1.52). Catalysed by beta-N-acetylhexosaminidase: XA26_03050.
* N-Acetylmuramate => N-Acetylmuramic acid 6-phosphate. N-Acetylmuramate + Protein N(pi)-phospho-L-histidine <=> N-Acetylmuramic acid 6-phosphate + Protein histidine (R08559, EC 2.7.1.192). Catalysed by sugar PTS system EIIA component: XA26_21150.
* alpha-D-Glucose 6-phosphate <=> beta-D-Fructose 6-phosphate (R02740, EC 5.3.1.9). Catalysed by glucose-6-phosphate isomerase: XA26_49770.
* alpha-D-Glucose 6-phosphate <=> D-Fructose 6-phosphate (R13199, EC 5.3.1.9). Catalysed by glucose-6-phosphate isomerase: XA26_49770.
* D-Glucose 1-phosphate <=> ADP-glucose. ATP + D-Glucose 1-phosphate <=> Diphosphate + ADP-glucose (R00948, EC 2.7.7.27). Catalysed by glucose-1-phosphate adenylyltransferase: XA26_44990.
* D-Glucose 1-phosphate => dTDP-glucose. dTTP + D-Glucose 1-phosphate <=> Diphosphate + dTDP-glucose (R02328, EC 2.7.7.24). Catalysed by glucose-1-phosphate thymidylyltransferase: XA26_00310.
* UDP-L-arabinose <=> UDP-L-arabinofuranose (R09009, EC 5.4.99.9). Catalysed by UDP-galactopyranose mutase: XA26_57950.
* D-Fructose => D-Fructose 6-phosphate. ATP + D-Fructose <=> ADP + D-Fructose 6-phosphate (R00760, EC 2.7.1.4). Catalysed by fructokinase: XA26_13260.
* D-Glucose => alpha-D-Glucose 6-phosphate. Protein N(pi)-phospho-L-histidine + D-Glucose <=> Protein histidine + alpha-D-Glucose 6-phosphate (R02738, EC 2.7.1.199). Catalysed by sugar PTS system EIIA component: XA26_21150.

Modules complete in this genome
* UDP-Glc biosynthesis, Glc => UDP-Glc (M00549)
* UDP-GlcNAc biosynthesis, prokaryotes, Fru-6P => UDP-GlcNAc (M00909)
* UDP-MurNAc biosynthesis, Fru-6P => UDP-MurNAc (M00995)
* UDP-Galf biosynthesis, UDP-Glc => UDP-Galf (M01004)
* GDP-Man biosynthesis, Fru-6P => GDP-Man (M01000)
